Phospholipid metabolism in Paraburkholderia ribeironis

Class: Lipid metabolism. Proteins placed by automatic annotation (unreviewed entries).

Member: acyl phosphate:glycerol-3-phosphate acyltransferase (EC 2.3.1.275). Genes: plsY (BN2475_320073, A0A1N7S395)
  an acyl phosphate + sn-glycerol 3-phosphate = a 1-acyl-sn-glycero-3-phosphate + phosphate [RHEA:34075]
Member: phosphate acyltransferase (EC 2.3.1.274). Genes: plsX (BN2475_770023, A0A1N7SJP8)
  a fatty acyl-[ACP] + phosphate = an acyl phosphate + holo-[ACP] [RHEA:42292]
